1-deoxy-D-xylulose 5-phosphate biosynthesis in Desulforamulus reducens MI-1

Class: Metabolic intermediate biosynthesis. Proteins placed by automatic annotation (unreviewed entries).

Sub-pathway: 1-deoxy-D-xylulose 5-phosphate from D-glyceraldehyde 3-phosphate and pyruvate
Step 1 of 1: 1-deoxy-D-xylulose-5-phosphate synthase (EC 2.2.1.7). Genes: dxs (Dred_1078, A4J3G0)
  D-glyceraldehyde 3-phosphate + pyruvate + H(+) = 1-deoxy-D-xylulose 5-phosphate + CO2 [RHEA:12605]
